# Biosynthesis of various plant secondary metabolites - Sporanaerobacter sp. UW_FK_SPOR1_1
KEGG pathway spok00999
Organism: Sporanaerobacter sp. UW_FK_SPOR1_1 (Prokaryotes > Bacteria > other Bacillota > Sporanaerobacter)
Genes are placed on KEGG's reference pathway by orthology. The organism may not use every step.
Only part of this genome's gene assignments is listed here.
Class: Metabolism > Biosynthesis of other secondary metabolites

[Reactions]
  L-Methionine => S-Adenosyl-L-methionine. Orthophosphate + Diphosphate + S-Adenosyl-L-methionine <=> ATP + L-Methionine + H2O (R00177, EC 2.5.1.6). Catalysed by S-adenosylmethionine synthetase: metK (ACFWUA_03070).
